Organism: Brassica napus
Source: MapMan bin assignment (PLAZA 5.0)

5'-nucleotidase (2):
A03p21520, C03p25510

Cytidine deaminase (12):
C07p02310, A03p09280, C07p30700, A03p59000, A03p58990, A07p01170, A05p20750, C07p57040, C07p57000, C07p56970, C07p57030, C09p14740

Dihydropyrimidine dehydrogenase (5):
A01p36570, A05p32010, C01p46400, C03p49210, C05p48530

Dihydopyrimidine aminohydrolase (2):
A10p25600, C09p64690

Beta-ureidopropionase (4):
A06p31050, C03p61910, C09p09760, A09p08650

Alanine aminotransferase (10):
A08p23460, A01p00550, C03p25140, C01p00680, A05p07670, A03p21260, C03p78100, C03p43960, A03p36340, C04p66690

Pseudouridine catabolic pathway (7):
C06p05700, C05p34970, A05p20650, A06p03060, C05p34650, A05p20090, C05p33580

MapMan bin: Nucleotide metabolism > pyrimidines > catabolism
Identifier: 6.2.4
Parent bin: Nucleotide metabolism > pyrimidines
Child terms with annotated genes: Nucleotide metabolism > pyrimidines > catabolism > 5'-nucleotidase (2); Nucleotide metabolism > pyrimidines > catabolism > cytidine deaminase (12); Nucleotide metabolism > pyrimidines > catabolism > dihydropyrimidine dehydrogenase (PYD1) (5); Nucleotide metabolism > pyrimidines > catabolism > dihydopyrimidine aminohydrolase (PYD2) (2); Nucleotide metabolism > pyrimidines > catabolism > beta-ureidopropionase (PYD3) (4); Nucleotide metabolism > pyrimidines > catabolism > alanine aminotransferase (PYD4) (10); Nucleotide metabolism > pyrimidines > catabolism > pseudouridine catabolic pathway (7)
